Organism: Endomicrobium proavitum Rsa215, genome GCF_001027545.1 (Other_Bacteria); 2 of 8 orthologous groups of one pathway present.

- Rpe, Ribulose-5-phosphate 3-epimerase (COG0036; EC 5.1.3.1): Epro_RS06015 (WP_237754510.1, 215 aa)
  D-ribulose 5-phosphate = D-xylulose 5-phosphate
- RpiB, Ribose 5-phosphate isomerase B (COG0698; EC 5.3.1.6): Epro_RS01285 (WP_052569846.1, 153 aa)
  aldehydo-D-ribose 5-phosphate = D-ribulose 5-phosphate
Not found in this genome: Zwf (COG0364), Pgl (COG0363), Gnd (COG0362), RpiA (COG0120), TktA (COG0021), TalB (COG0176)

Pathway or system: Pentose phosphate pathway.
